Protein biosynthesis > translation initiation > Pre-Initiation Complex (PIC) module > eIF3 mRNA-to-PIC binding complex > component eIF3m
Punica granatum, MapMan bin assignment (PLAZA 5.0)

Identifier: 17.4.1.3.13
Parent bin: Protein biosynthesis > translation initiation > Pre-Initiation Complex (PIC) module > eIF3 mRNA-to-PIC binding complex

Genes assigned to this bin (1):
- PGR004G0056
